Organism: Amycolatopsis dendrobii. Proteins placed by automatic annotation (unreviewed entries).

Sub-pathway: D-xylulose 5-phosphate from L-arabinose (bacterial route)
Step 1 of 3: L-arabinose isomerase (EC 5.3.1.4). Genes: araA (H4281_03740, A0A7W3Z8I5)
  beta-L-arabinopyranose = L-ribulose [RHEA:14821]
Step 2 of 3: ribulokinase (EC 2.7.1.16). Genes: araB (H4281_03730, A0A7W3Z953)
  D-ribulose + ATP = D-ribulose 5-phosphate + ADP + H(+) [RHEA:17601]
  L-ribulose + ATP = L-ribulose 5-phosphate + ADP + H(+) [RHEA:22072]

Pathway: L-arabinose degradation via L-ribulose (carbohydrate degradation) in Amycolatopsis dendrobii.
